Organism: Lactuca sativa
Source: MapMan bin assignment (PLAZA 5.0)

Genes assigned to this bin (2):
- Lsat_1_v5_gn_3_48560
- Lsat_1_v5_gn_4_71380

MapMan bin: Protein modification > glycosylation > N-linked glycosylation > complex N-glycan maturation > N-acetylglucosamine transferase (GnT-I)
Identifier: 18.1.1.6.5
Parent bin: Protein modification > glycosylation > N-linked glycosylation > complex N-glycan maturation
